# Protein modification (part 1 of 2)

Organism: Oryza sativa Japonica Group
Source: MapMan bin assignment (MapMan store resource 541)

Protein modification > glycosylation (72):
- LOC4324264 (glucosidase 2 subunit beta-like)
- LOC4324755 (cis-prenyltransferase 4, chloroplastic)
- LOC_Os02g04945
- LOC4345969 (beta-(1,2)-xylosyltransferase)
- LOC4342643 (hydroxyproline O-galactosyltransferase GALT6)
- LOC4352649 (GDP-Man:Man(3)GlcNAc(2)-PP-Dol alpha-1,2-mannosyltransferase)
- LOC4336560 (dol-P-Man:Man(7)GlcNAc(2)-PP-Dol alpha-1,6-mannosyltransferase)
- LOC_Os02g05400
- LOC_Os03g48610
- LOC4331944 (uncharacterized LOC4331944)
- LOC4345458 (hydroxyproline O-galactosyltransferase HPGT1)
- LOC4330363 (dolichyl pyrophosphate Glc1Man9GlcNAc2 alpha-1,3-glucosyltransferase)
- LOC4340636 (alpha-mannosidase 2)
- LOC4325021 (peptidyl serine alpha-galactosyltransferase)
- LOC4334626 (dolichol-phosphate mannosyltransferase subunit 1)
- LOC4331831 (UDP-glycosyltransferase TURAN)
- LOC4338656 (hydroxyproline O-arabinosyltransferase NOD3)
- LOC4328624 (uncharacterized LOC4328624)
- LOC4346315 (probable UDP-N-acetylglucosamine--peptide N-acetylglucosaminyltransferase SPINDLY)
- LOC4334604 (uncharacterized LOC4334604)
- LOC4332084 (beta-hexosaminidase 2)
- LOC4340564 (beta-1,3-galactosyltransferase GALT1)
- LOC4325171 (hydroxyproline O-arabinosyltransferase NOD3)
- LOC4336813 (uncharacterized LOC4336813)
- LOC4328429 (O-fucosyltransferase 23)
- LOC4324876 (dolichyl-diphosphooligosaccharide--protein glycosyltransferase subunit 2-like)
- LOC107276395 (probable UDP-N-acetylglucosamine--peptide N-acetylglucosaminyltransferase SEC)
- LOC4343281 (polyprenol reductase 2-like)
- LOC4343697 (beta-hexosaminidase 2)
- LOC4345809 (glycoprotein 3-alpha-L-fucosyltransferase A)
- LOC4342475 (probable dolichyl pyrophosphate Man9GlcNAc2 alpha-1,3-glucosyltransferase)
- LOC4339345 (dolichyl-diphosphooligosaccharide--protein glycosyltransferase subunit STT3A-like)
- LOC107276423 (hydroxyproline O-galactosyltransferase GALT2)
- LOC9266253 (UDP-glycosyltransferase CGT-like)
- LOC4332068 (probable glucan 1,3-alpha-glucosidase)
- LOC107275810 (hydroxyproline O-galactosyltransferase HPGT3)
- LOC4342645 (hydroxyproline O-galactosyltransferase GALT6)
- LOC4325533 (alpha-1,2-mannosyltransferase ALG9)
- LOC4334478 (hydroxyproline O-galactosyltransferase GALT6)
- LOC4336325 (dol-P-Glc:Glc(2)Man(9)GlcNAc(2)-PP-Dol alpha-1,2-glucosyltransferase)
- LOC9266078 (dol-P-Man:Man(5)GlcNAc(2)-PP-Dol alpha-1,3-mannosyltransferase)
- LOC4329330 (uncharacterized LOC4329330)
- LOC4337389 (dolichyl-diphosphooligosaccharide--protein glycosyltransferase subunit STT3B-like)
- LOC4344592 (hydroxyproline O-galactosyltransferase GALT2)
- LOC4329760 (beta-1,3-galactosyltransferase GALT1)
- LOC4343254 (uncharacterized LOC4343254)
- LOC4336740 (polyprenol reductase 1-like)
- LOC4331263 (alpha-1,3-mannosyl-glycoprotein 2-beta-N-acetylglucosaminyltransferase)
- LOC4327748 (mannosyl-oligosaccharide glucosidase GCS1)
- LOC4341323 (UDP-glycosyltransferase TURAN)
- LOC9270041 (alpha-(1,4)-fucosyltransferase)
- LOC4340306 (hydroxyproline O-arabinosyltransferase 1)
- LOC9272161 (dolichol-phosphate mannose synthase subunit 3)
- LOC4324914 (beta-hexosaminidase 3)
- LOC4340787 (UDP-glycosyltransferase CGT)
- LOC4340788 (UDP-glycosyltransferase CGT)
- LOC4334481 (hydroxyproline O-galactosyltransferase GALT6)
- LOC9269261 (dolichol-phosphate mannose synthase subunit 2)
- LOC4342702 (dolichyl-diphosphooligosaccharide--protein glycosyltransferase 48 kDa subunit-like)
- LOC4340286 (hydroxyproline O-galactosyltransferase HPGT3)
- LOC4338348 (dolichyl-diphosphooligosaccharide--protein glycosyltransferase subunit 1A-like)
- LOC4328285 (dolichol kinase EVAN)
- LOC136351054 (alpha-1,6-mannosyl-glycoprotein 2-beta-N-acetylglucosaminyltransferase)
- LOC4336917 (mannosyl-oligosaccharide 1,2-alpha-mannosidase MNS1)
- LOC4351626 (alpha-(1,4)-fucosyltransferase)
- LOC4333265 (probable dolichyl-diphosphooligosaccharide--protein glycosyltransferase subunit 3)
- LOC4335701 (dolichyl-diphosphooligosaccharide--protein glycosyltransferase subunit DAD1-like)
- LOC4344180 (uncharacterized LOC4344180)
- LOC4333143 (uncharacterized LOC4333143)
- LOC4338802 (beta-hexosaminidase 3)
- LOC4337620 (beta-hexosaminidase 1)
- LOC107277461 (probable UDP-N-acetylglucosamine--peptide N-acetylglucosaminyltransferase SEC)

Protein modification > methylation (11):
- LOC4339860 (protein arginine N-methyltransferase 7-like)
- LOC107276114 (fructose-bisphosphate aldolase-lysine N-methyltransferase, chloroplastic)
- LOC4324838 (ribosomal lysine N-methyltransferase 3)
- LOC4330640 (uncharacterized LOC4330640)
- LOC4340089 (protein arginine N-methyltransferase PRMT10-like)
- LOC4343199 (protein SET DOMAIN GROUP 40)
- LOC4336894 (probable protein-S-isoprenylcysteine O-methyltransferase)
- LOC9268339 (uncharacterized LOC9268339)
- LOC4344681 (uncharacterized LOC4344681)
- LOC4339975 (fructose-bisphosphate aldolase-lysine N-methyltransferase, chloroplastic)
- LOC4345051 (uncharacterized LOC4345051)

Protein modification > targeting peptide maturation (47):
LOC4324173 LOC4324260 LOC4324348 LOC4324473 LOC4325239 LOC4325486 LOC4325792 LOC4325930 LOC4327198 LOC4327300 LOC4327866 LOC4328088 LOC4328771 LOC4328965 LOC4328988 LOC4329702 LOC4330658 LOC4330808 LOC4331193 LOC4332040 LOC4333316 LOC4334387 LOC4335047 LOC4335967 LOC4336195
LOC4338334 LOC4338901 LOC4339368 LOC4340224 LOC4340738 LOC4340883 LOC4341569 LOC4341884 LOC4342150 LOC4347239 LOC4347817 LOC4348538 LOC4350402 LOC4350939 LOC4352004 LOC4352133 LOC4352534 LOC9271486 LOC9272037 LOC_Os02g32960 LOC_Os03g55640 LOC_Os07g48440

Protein modification > cysteine disulfide formation (18):
LOC4326806, LOC4327971, LOC4329624, LOC4329652, LOC4331512, LOC4332227, LOC4332486, LOC4334011, LOC4335881, LOC4335906, LOC4336462, LOC4337858, LOC4339541, LOC4340223, LOC4347226, LOC4350002, LOC9270137, LOC_Os09g28480

Protein modification > protein folding (52):
- LOC4327922 (70 kDa peptidyl-prolyl isomerase)
- LOC4340846 (trigger factor-like protein TIG, Chloroplastic)
- LOC4329388 (70 kDa peptidyl-prolyl isomerase)
- LOC4347707 (peptidyl-prolyl cis-trans isomerase CYP21-1)
- LOC4346316 (peptidyl-prolyl cis-trans isomerase CYP18-2)
- LOC4337307 (uncharacterized LOC4337307)
- LOC4340493 (peptidyl-prolyl cis-trans isomerase CYP40)
- LOC4327912 (peptidyl-prolyl cis-trans isomerase A1)
- LOC4344347 (rhodanese-like/PpiC domain-containing protein 12, chloroplastic)
- LOC4328090 (peptidyl-prolyl cis-trans isomerase FKBP18, chloroplastic)
- LOC107276576 (peptidyl-prolyl cis-trans isomerase FKBP53)
- LOC9267062 (peptidyl-prolyl cis-trans isomerase FKBP53)
- LOC4328636 (peptidyl-prolyl cis-trans isomerase FKBP16-1, chloroplastic)
- LOC4324199 (peptidyl-prolyl cis-trans isomerase CYP57)
- LOC4328668 (peptidyl-prolyl cis-trans isomerase CYP95)
- LOC_Os07g09040
- LOC4328431 (peptidyl-prolyl cis-trans isomerase FKBP17-1, chloroplastic)
- LOC4342342 (peptidyl-prolyl cis-trans isomerase FKBP19, chloroplastic)
- LOC4351491 (peptidyl-prolyl cis-trans isomerase FKBP42)
- chrun.fgenesh.mrna.20
- LOC4330806 (peptidyl-prolyl cis-trans isomerase CYP40)
- LOC4346641 (peptidyl-prolyl cis-trans isomerase FKBP43)
- LOC4327507 (peptidyl-prolyl cis-trans isomerase FKBP20-1)
- LOC4327920 (70 kDa peptidyl-prolyl isomerase)
- LOC4330746 (photosynthetic NDH subunit of lumenal location 4, chloroplastic)
- LOC4335556 (70 kDa peptidyl-prolyl isomerase)
- LOC4324328 (peptidyl-prolyl cis-trans isomerase FKBP15-1)
- LOC4340003 (peptidyl-prolyl cis-trans isomerase CYP18-1)
- LOC4342020 (peptidyl-prolyl cis-trans isomerase CYP20-1)
- LOC4346090 (70 kDa peptidyl-prolyl isomerase)
- LOC4330800 (peptidyl-prolyl cis-trans isomerase FKBP12)
- LOC4334542 (peptidyl-prolyl cis-trans isomerase CYP22)
- LOC4346192 (peptidyl-prolyl cis-trans isomerase FKBP16-3, chloroplastic)
- LOC4348134 (peptidyl-prolyl cis-trans isomerase)
- LOC4345443 (peptidyl-prolyl cis-trans isomerase, chloroplastic)
- LOC4328121 (peptidyl-prolyl cis-trans isomerase)
- LOC4347035 (uncharacterized LOC4347035)
- LOC4343626 (peptidyl-prolyl cis-trans isomerase CYP37, chloroplastic)
- LOC4349772 (peptidyl-prolyl cis-trans isomerase FKBP42)
- LOC4335968 (peptidyl-prolyl cis-trans isomerase FKBP53)
- LOC4332918 (peptidyl-prolyl cis-trans isomerase PASTICCINO1)
- LOC4341766 (peptidyl-prolyl cis-trans isomerase FKBP13, chloroplastic)
- LOC4331972 (peptidyl-prolyl cis-trans isomerase CYP65)
- LOC4333865 (peptidyl-prolyl cis-trans isomerase FKBP17-2, chloroplastic)
- LOC9269317 (peptidyl-prolyl cis-trans isomerase FKBP15-1)
- LOC4347920 (peptidyl-prolyl cis-trans isomerase CYP19-3)
- LOC4337539 (photosynthetic NDH subunit of lumenal location 5, chloroplastic)
- LOC4339000 (peptidyl-prolyl cis-trans isomerase FKBP20-1)
- LOC4342555 (peptidyl-prolyl cis-trans isomerase CYP63)
- LOC4327925 (peptidyl-prolyl cis-trans isomerase FKBP65)
- LOC4346298 (peptidyl-prolyl cis-trans isomerase CYP71)
- LOC4342022 (peptidyl-prolyl cis-trans isomerase CYP20-1)

Protein modification > acetylation (16):
- LOC107276563 (uncharacterized LOC107276563)
- LOC4326606 (N-terminal acetyltransferase A complex auxiliary subunit NAA15)
- LOC4327733 (uncharacterized LOC4327733)
- LOC4330878 (uncharacterized LOC4330878)
- LOC4331070 (GCN5-related N-acetyltransferase 4, chloroplastic)
- LOC4333816 (N-terminal acetyltransferase B complex catalytic subunit NAA20)
- LOC4334676 (uncharacterized LOC4334676)
- LOC4337136 (N-terminal acetyltransferase A complex catalytic subunit NAA10)
- LOC4337344 (probable carboxylesterase Os04g0669500)
- LOC4337345 (probable carboxylesterase Os04g0669600)
- LOC4338480 (N-terminal acetyltransferase B complex auxiliary subunit NAA25)
- LOC4338664 (N-alpha-acetyltransferase 40)
- LOC4341839 (uncharacterized LOC4341839)
- LOC4350619 (N-alpha-acetyltransferase MAK3)
- LOC9269142 (histone acetyltransferase MCC1)
- LOC_Os04g57390

Protein modification > lipidation (67):
- LOC4346178 (probable protein S-acyltransferase 7)
- LOC4327435 (probable phytol kinase 2, chloroplastic)
- LOC4329782 (uncharacterized LOC4329782)
- LOC4332017 (probable protein S-acyltransferase 22)
- LOC4347566 (protein farnesyltransferase/geranylgeranyltransferase type-1 subunit alpha)
- LOC4327681 (glycylpeptide N-tetradecanoyltransferase 1)
- LOC4328747 (uncharacterized LOC4328747)
- LOC4350702 (probable protein S-acyltransferase 23)
- LOC4352214 (protein S-acyltransferase 10)
- LOC4331158 (probable protein S-acyltransferase 15)
- LOC4324979 (uncharacterized LOC4324979)
- LOC_Os01g17160
- LOC4331284 (uncharacterized LOC4331284)
- LOC4337416 (probable N-acetylglucosaminyl-phosphatidylinositol de-N-acetylase)
- LOC9271607 (uncharacterized LOC9271607)
- LOC4333686 (GPI mannosyltransferase 1)
- LOC4336788 (protein S-acyltransferase 21)
- LOC4337911 (uncharacterized LOC4337911)
- LOC4330366 (uncharacterized LOC4330366)
- LOC_Os01g64990
- LOC4352265 (uncharacterized LOC4352265)
- LOC9269143 (N-acetylglucosaminyl-phosphatidylinositol biosynthetic protein gpi1)
- LOC_Os12g16210
- LOC4327131 (uncharacterized LOC4327131)
- LOC4351259 (probable phytol kinase 2, chloroplastic)
- LOC4348347 (probable protein S-acyltransferase 22)
- LOC9269735 (putative dihydroflavonol 4-reductase)
- LOC4346287 (probable protein S-acyltransferase 19)
- LOC4352700 (uncharacterized LOC4352700)
- LOC_Os04g57819
- LOC9269686 (uncharacterized LOC9269686)
- LOC4349445 (phosphatidylinositol N-acetylglucosaminyltransferase subunit P)
- LOC4341648 (protein S-acyltransferase 24)
- LOC4349695 (probable protein S-acyltransferase 1)
- LOC107277657 (phosphatidylinositol N-acetylglucosaminyltransferase subunit P)
- LOC4348186 (uncharacterized LOC4348186)
- LOC4338999 (probable protein S-acyltransferase 16)
- LOC4349551 (probable phytol kinase 2, chloroplastic)
- LOC4325051 (protein S-acyltransferase 8)
- LOC4346154 (probable protein S-acyltransferase 7)
- LOC4328524 (protein S-acyltransferase 24)
- LOC4334485 (probable protein S-acyltransferase 14)
- LOC4347526 (probable protein S-acyltransferase 7)
- LOC4333043 (uncharacterized protein C630.12)
- LOC4327880 (protein farnesyltransferase subunit beta)
- LOC4336661 (protein S-acyltransferase 10)
- LOC4331492 (PIGF/3-ketodihydrosphingosine reductase fusion protein)
- LOC_Os01g07212
- LOC9266663 (probable protein S-acyltransferase 19)
- LOC4330019 (phosphatidylinositol N-acetylglucosaminyltransferase subunit C)
- LOC4332904 (probable protein S-acyltransferase 17)
- LOC4350651 (probable protein S-acyltransferase 6)
- LOC_Os01g05680
- LOC4324190 (mannosyltransferase APTG1)
- LOC4335072 (uncharacterized LOC4335072)
- LOC4338902 (protein S-acyltransferase 8)
- LOC4343180 (probable protein S-acyltransferase 12)
- LOC_Os02g02110
- LOC9268920 (phosphatidylinositol N-acetylglucosaminyltransferase subunit A)
- LOC4340851 (protein S-acyltransferase 11)
- LOC4325318 (uncharacterized LOC4325318)
- LOC_Os12g03730
- LOC4324399 (uncharacterized LOC4324399)
- LOC4332408 (uncharacterized LOC4332408)
- LOC4349396 (uncharacterized LOC4349396)
- LOC4327233 (probable protein S-acyltransferase 7)
- LOC4327508 (probable protein S-acyltransferase 16)

Protein modification > phosphorylation (1273):
chrsy.fgenesh.mrna.14, chrun.fgenesh.mrna.57, chrun.fgenesh.mrna.59, chrun.fgenesh.mrna.83, CPK13, CPK19, CPK23, CPK24, CPK7, GSK4, LOC107275259, LOC107275263, LOC107275373, LOC107275465, LOC107275485, LOC107275524, LOC107275586, LOC107275616, LOC107275627, LOC107275628, LOC107275669, LOC107275672, LOC107275678, LOC107275705, LOC107275710,
LOC107275740, LOC107275741, LOC107275746, LOC107275759, LOC107275789, LOC107275798, LOC107275806, LOC107275823, LOC107275881, LOC107275903, LOC107275913, LOC107275938, LOC107275972, LOC107275976, LOC107275983, LOC107276008, LOC107276012, LOC107276022, LOC107276023, LOC107276036, LOC107276055, LOC107276060, LOC107276087, LOC107276096, LOC107276336,
LOC107276375, LOC107276382, LOC107276386, LOC107276401, LOC107276411, LOC107276437, LOC107276445, LOC107276466, LOC107276473, LOC107276480, LOC107276502, LOC107276504, LOC107276510, LOC107276520, LOC107276549, LOC107276656, LOC107276688, LOC107276737, LOC107276755, LOC107276838, LOC107276906, LOC107276922, LOC107276972, LOC107277011, LOC107277022,
LOC107277074, LOC107277087, LOC107277108, LOC107277119, LOC107277120, LOC107277300, LOC107277344, LOC107277347, LOC107277432, LOC107277561, LOC107277669, LOC107277921, LOC107277962, LOC107277965, LOC107278048, LOC107278104, LOC107278396, LOC107278398, LOC107278405, LOC107278461, LOC107278636, LOC107278728, LOC107279944, LOC107281559, LOC112935989,
LOC112936000, LOC112936004, LOC112936008, LOC112936011, LOC112936018, LOC112936064, LOC112936085, LOC112936134, LOC112936966, LOC112937978, LOC112939616, LOC112939838, LOC128684019, LOC136354051, LOC4323851, LOC4323882, LOC4323983, LOC4323994, LOC4324023, LOC4324079, LOC4324182, LOC4324197, LOC4324201, LOC4324289, LOC4324311,
LOC4324355, LOC4324606, LOC4324628, LOC4324691, LOC4324710, LOC4324753, LOC4324776, LOC4324812, LOC4324885, LOC4324901, LOC4324909, LOC4324934, LOC4324953, LOC4324956, LOC4325000, LOC4325018, LOC4325029, LOC4325091, LOC4325161, LOC4325232, LOC4325243, LOC4325301, LOC4325385, LOC4325430, LOC4325509,
LOC4325541, LOC4325550, LOC4325600, LOC4325611, LOC4325613, LOC4325641, LOC4325661, LOC4325670, LOC4325700, LOC4325722, LOC4325730, LOC4325808, LOC4325868, LOC4325891, LOC4325909, LOC4326137, LOC4326170, LOC4326185, LOC4326237, LOC4326239, LOC4326291, LOC4326329, LOC4326332, LOC4326333, LOC4326336

Identifier: 18
Child terms with annotated genes: Protein modification > glycosylation (72); Protein modification > methylation (11); Protein modification > targeting peptide maturation (47); Protein modification > cysteine disulfide formation (18); Protein modification > protein folding (52); Protein modification > acetylation (16); Protein modification > lipidation (67); Protein modification > phosphorylation (1273); Protein modification > ADP-ribosylation (4); Protein modification > tyrosine sulfation (1); Protein modification > S-nitrosylation (2); Protein modification > S-glutathionylation (23); Protein modification > hydroxylation (12)
